AMP biosynthesis via salvage pathway in Phaeocystidibacter luteus

Class: Purine metabolism. Proteins placed by automatic annotation (unreviewed entries).

Sub-pathway: AMP from ADP
Step 1 of 1: adenylate kinase (EC 2.7.4.3). Genes: adk (F8C67_07210, A0A6N6RJ12)
  AMP + ATP = 2 ADP [RHEA:12973]
